Carbon fixation in photosynthetic organisms in Leminorella richardii
Subsystem of 158841.3 (emmamglass/ProbioticsAndWomensHealth), a genome-scale metabolic model of Leminorella richardii. It holds 3 reactions and 8 genes.
The model file names no subsystems; reactions are grouped by the subsystem or pathway that their identifiers have in BiGG, VMH, KEGG or MetaCyc, so a group may be only a fragment of its pathway.
Identifiers like lri:NCTC12151_00259 are KEGG genes, often of other species, which seem to stand in for this genome's matching genes.

1. Transketolase, Putative (rxn31366_c), EC 2.2.1.1
   D-fructose-6-phosphate + Glyceraldehyde3-phosphate <=> D-Erythrose4-phosphate + D-Xylulose5-phosphate  (cytosol)
   Genes: lri:NCTC12151_00259 or lri:NCTC12151_02849 or apv:Apar_0129 or lri:NCTC12151_00258 or lri:NCTC12151_00534

2. Sedoheptulose 1,7-Bisphosphate D-Glyceraldehyde-3-Phosphate-Lyase (rxn31868_c), EC 4.1.2.-, 4.1.2.13
   Glycerone-phosphate + D-Erythrose4-phosphate <=> Sedoheptulose 1,7-bisphosphate  (cytosol)
   Genes: lri:NCTC12151_00812 or lri:NCTC12151_00536

3. 5-phosphoribulose kinase (rxn38263_c), EC 2.7.1.19
   ATP + D-Ribulose5-phosphate <=> D-Ribulose 1,5-bisphosphate + ADP + H+  (cytosol)
   Genes: lri:NCTC12151_00333

Genes: lri:NCTC12151_00259, lri:NCTC12151_02849, apv:Apar_0129, lri:NCTC12151_00258, lri:NCTC12151_00534, lri:NCTC12151_00333, lri:NCTC12151_00812, lri:NCTC12151_00536